# Lysine biosynthesis - Chryseobacterium daecheongense
KEGG pathway cdae00300
Organism: Chryseobacterium daecheongense (Prokaryotes > Bacteria > Bacteroidota > Chryseobacterium)
The steps and any description are KEGG's general ones. This genome's genes are matched to them by orthology.
Class: Metabolism > Amino acid metabolism

Lysine biosynthesis, succinyl-DAP pathway, aspartate => lysine (module M00016, partly present):
1) L-Aspartate => 4-Phospho-L-aspartate. ATP + L-Aspartate <=> ADP + 4-Phospho-L-aspartate (R00480, EC 2.7.2.4). Catalysed by aspartate kinase: MUU74_10280; bifunctional aspartokinase / homoserine dehydrogenase 1: MUU74_02785.
2) 4-Phospho-L-aspartate => L-Aspartate 4-semialdehyde. L-Aspartate 4-semialdehyde + Orthophosphate + NADP+ <=> 4-Phospho-L-aspartate + NADPH + H+ (R02291, EC 1.2.1.11). Catalysed by aspartate-semialdehyde dehydrogenase: MUU74_03805.
3) L-Aspartate 4-semialdehyde => (2S,4S)-4-Hydroxy-2,3,4,5-tetrahydrodipicolinate. L-Aspartate 4-semialdehyde + Pyruvate <=> (2S,4S)-4-Hydroxy-2,3,4,5-tetrahydrodipicolinate + H2O (R10147, EC 4.3.3.7). Catalysed by 4-hydroxy-tetrahydrodipicolinate synthase: dapA (MUU74_01385).
4) (2S,4S)-4-Hydroxy-2,3,4,5-tetrahydrodipicolinate => 2,3,4,5-Tetrahydrodipicolinate. 2,3,4,5-Tetrahydrodipicolinate + NAD+ + H2O <=> (2S,4S)-4-Hydroxy-2,3,4,5-tetrahydrodipicolinate + NADH + H+ (R04198, EC 1.17.1.8). Catalysed by 4-hydroxy-tetrahydrodipicolinate reductase: dapB (MUU74_00115). Alternatively: 2,3,4,5-Tetrahydrodipicolinate + NADP+ + H2O <=> (2S,4S)-4-Hydroxy-2,3,4,5-tetrahydrodipicolinate + NADPH + H+ (R04199, EC 1.17.1.8). Catalysed by 4-hydroxy-tetrahydrodipicolinate reductase: dapB.
5) 2,3,4,5-Tetrahydrodipicolinate => N-Succinyl-2-L-amino-6-oxoheptanedioate. Succinyl-CoA + 2,3,4,5-Tetrahydrodipicolinate + H2O <=> CoA + N-Succinyl-2-L-amino-6-oxoheptanedioate (R04365, EC 2.3.1.117). Catalysed by 2,3,4,5-tetrahydropyridine-2,6-dicarboxylate N-succinyltransferase: MUU74_14000.
6) N-Succinyl-2-L-amino-6-oxoheptanedioate <=> N-Succinyl-LL-2,6-diaminoheptanedioate. N-Succinyl-LL-2,6-diaminoheptanedioate + 2-Oxoglutarate <=> N-Succinyl-2-L-amino-6-oxoheptanedioate + L-Glutamate (R04475, EC 2.6.1.17). Catalysed by acetylornithine/N-succinyldiaminopimelate aminotransferase: MUU74_09025, MUU74_15330.
7) N-Succinyl-LL-2,6-diaminoheptanedioate => LL-2,6-Diaminoheptanedioate. Reaction R02734. No gene is listed for this step.
8) LL-2,6-Diaminoheptanedioate <=> meso-2,6-Diaminoheptanedioate (R02735, EC 5.1.1.7). Catalysed by diaminopimelate epimerase: dapF (MUU74_15495).
9) meso-2,6-Diaminoheptanedioate => L-Lysine. meso-2,6-Diaminoheptanedioate <=> L-Lysine + CO2 (R00451, EC 4.1.1.20). Catalysed by diaminopimelate decarboxylase: lysA (MUU74_05855).

Further reactions:
meso-2,6-Diaminoheptanedioate => UDP-N-acetylmuramoyl-L-alanyl-gamma-D-glutamyl-meso-2,6-diaminopimelate. ATP + UDP-N-acetylmuramoyl-L-alanyl-D-glutamate + meso-2,6-Diaminoheptanedioate <=> ADP + Orthophosphate + UDP-N-acetylmuramoyl-L-alanyl-gamma-D-glutamyl-meso-2,6-diaminopimelate (R02788, EC 6.3.2.13). Catalysed by UDP-N-acetylmuramoyl-L-alanyl-D-glutamate--2,6-diaminopimelate ligase: MUU74_05490.
UDP-N-acetylmuramoyl-L-alanyl-gamma-D-glutamyl-meso-2,6-diaminopimelate => UDP-N-acetylmuramoyl-L-alanyl-D-glutamyl-6-carboxy-L-lysyl-D-alanyl-D-alanine. ATP + UDP-N-acetylmuramoyl-L-alanyl-gamma-D-glutamyl-meso-2,6-diaminopimelate + D-Alanyl-D-alanine <=> ADP + Orthophosphate + UDP-N-acetylmuramoyl-L-alanyl-D-glutamyl-6-carboxy-L-lysyl-D-alanyl-D-alanine (R04617, EC 6.3.2.10). Catalysed by Alr-MurF fusion protein: MUU74_05100; UDP-N-acetylmuramoyl-tripeptide--D-alanyl-D-alanine ligase: MUU74_10655.
L-Homoserine <=> L-Aspartate 4-semialdehyde. L-Homoserine + NAD+ <=> L-Aspartate 4-semialdehyde + NADH + H+ (R01773, EC 1.1.1.3). Catalysed by bifunctional aspartokinase / homoserine dehydrogenase 1: MUU74_02785.
L-Homoserine <=> L-Aspartate 4-semialdehyde. L-Homoserine + NADP+ <=> L-Aspartate 4-semialdehyde + NADPH + H+ (R01775, EC 1.1.1.3). Catalysed by bifunctional aspartokinase / homoserine dehydrogenase 1: MUU74_02785.
